Citrate cycle (TCA cycle) - Serinus canaria (common canary)
KEGG pathway scan00020
Organism: Serinus canaria (common canary) (Eukaryotes > Animals > Birds > Passeriformes)
The steps and any description are KEGG's general ones. This genome's genes are matched to them by orthology.
Class: Metabolism > Carbohydrate metabolism

The citrate cycle (TCA cycle, Krebs cycle) is an important aerobic pathway for the final steps of the oxidation of carbohydrates and fatty acids. The cycle starts with acetyl-CoA, the activated form of acetate, derived from glycolysis and pyruvate oxidation for carbohydrates and from beta oxidation of fatty acids. The two-carbon acetyl group in acetyl-CoA is transferred to the four-carbon compound of oxaloacetate to form the six-carbon compound of citrate. In a series of reactions two carbons in citrate are oxidized to CO2 and the reaction pathway supplies NADH for use in the oxidative phosphorylation and other metabolic processes. The pathway also supplies important precursor metabolites including 2-oxoglutarate. At the end of the cycle the remaining four-carbon part is transformed back to oxaloacetate. According to the genome sequence data, many organisms seem to lack genes for the full cycle, but contain genes for specific segments.

[Pyruvate oxidation, pyruvate => acetyl-CoA (module M00307, complete in this genome)]
1) Pyruvate + Thiamin diphosphate => 2-(alpha-Hydroxyethyl)thiamine diphosphate. Pyruvate + Thiamin diphosphate <=> 2-(alpha-Hydroxyethyl)thiamine diphosphate + CO2 (R00014, EC 1.2.4.1). Catalysed by pyruvate dehydrogenase E1 component subunit alpha: PDHA1 (103815841); pyruvate dehydrogenase E1 component subunit beta: PDHB (103817192).
2) 2-(alpha-Hydroxyethyl)thiamine diphosphate + Enzyme N6-(lipoyl)lysine <=> [Dihydrolipoyllysine-residue acetyltransferase] S-acetyldihydrolipoyllysine + Thiamin diphosphate (R03270, EC 1.2.4.1). Catalysed by pyruvate dehydrogenase E1 component subunit alpha: PDHA1; pyruvate dehydrogenase E1 component subunit beta: PDHB.
3) [Dihydrolipoyllysine-residue acetyltransferase] S-acetyldihydrolipoyllysine <=> Acetyl-CoA + Enzyme N6-(dihydrolipoyl)lysine. Acetyl-CoA + Enzyme N6-(dihydrolipoyl)lysine <=> CoA + [Dihydrolipoyllysine-residue acetyltransferase] S-acetyldihydrolipoyllysine (R02569, EC 2.3.1.12). Catalysed by pyruvate dehydrogenase E2 component (dihydrolipoyllysine-residue acetyltransferase): DLAT (103823027).
- Alternative to steps 1-3: Pyruvate => Acetyl-CoA. Pyruvate + CoA + NAD+ <=> Acetyl-CoA + CO2 + NADH + H+ (R00209, EC 1.2.1.104). Catalysed by pyruvate dehydrogenase E1 component subunit alpha: PDHA1; pyruvate dehydrogenase E1 component subunit beta: PDHB; dihydrolipoyl dehydrogenase: DLD (103813719); pyruvate dehydrogenase E2 component (dihydrolipoyllysine-residue acetyltransferase): DLAT.
4) Enzyme N6-(dihydrolipoyl)lysine <=> Enzyme N6-(lipoyl)lysine. Enzyme N6-(dihydrolipoyl)lysine + NAD+ <=> Enzyme N6-(lipoyl)lysine + NADH + H+ (R07618, EC 1.8.1.4). Catalysed by dihydrolipoyl dehydrogenase: DLD.

[Citrate cycle (TCA cycle, Krebs cycle) (module M00009, partly present)]
1) Acetyl-CoA + Oxaloacetate <=> Citrate. Reaction R00351. No gene is listed for this step.
2) Citrate <=> Isocitrate. Citrate <=> cis-Aconitate + H2O (R01325, EC 4.2.1.3). Catalysed by aconitate hydratase: ACO2 (103813297), ACO1 (103821209). Then: Isocitrate <=> cis-Aconitate + H2O (R01900, EC 4.2.1.3). Catalysed by aconitate hydratase: ACO2, ACO1. Alternatively: Citrate <=> Isocitrate (R01324, EC 4.2.1.3). Catalysed by aconitate hydratase: ACO2, ACO1.
3) Isocitrate => 2-Oxoglutarate. Isocitrate + NADP+ <=> Oxalosuccinate + NADPH + H+ (R01899, EC 1.1.1.42). Catalysed by isocitrate dehydrogenase: IDH1 (103814474), IDH2 (103816129). Then: Oxalosuccinate <=> 2-Oxoglutarate + CO2 (R00268, EC 1.1.1.42). Catalysed by isocitrate dehydrogenase: IDH1, IDH2. Alternatively: Isocitrate + NADP+ <=> 2-Oxoglutarate + CO2 + NADPH + H+ (R00267, EC 1.1.1.42). Catalysed by isocitrate dehydrogenase: IDH1, IDH2. Alternatively: Isocitrate + NAD+ <=> 2-Oxoglutarate + CO2 + NADH + H+ (R00709, EC 1.1.1.41). Catalysed by isocitrate dehydrogenase (NAD+): IDH3A (103823159), IDH3B (103824650).
4) 2-Oxoglutarate + Enzyme N6-(lipoyl)lysine => [Dihydrolipoyllysine-residue succinyltransferase] S-succinyldihydrolipoyllysine. 2-Oxoglutarate + Thiamin diphosphate <=> 3-Carboxy-1-hydroxypropyl-ThPP + CO2 (R00621, EC 1.2.4.2). Catalysed by 2-oxoglutarate dehydrogenase E1 component: OGDHL (103814033), OGDH (103822661). Then: 3-Carboxy-1-hydroxypropyl-ThPP + Enzyme N6-(lipoyl)lysine <=> [Dihydrolipoyllysine-residue succinyltransferase] S-succinyldihydrolipoyllysine + Thiamin diphosphate (R03316, EC 1.2.4.2). Catalysed by 2-oxoglutarate dehydrogenase E1 component: OGDHL, OGDH. Alternatively: 2-Oxoglutarate + Enzyme N6-(lipoyl)lysine <=> [Dihydrolipoyllysine-residue succinyltransferase] S-succinyldihydrolipoyllysine + CO2 (R01700, EC 1.2.4.2). Catalysed by 2-oxoglutarate dehydrogenase E1 component: OGDHL, OGDH.
5) [Dihydrolipoyllysine-residue succinyltransferase] S-succinyldihydrolipoyllysine <=> Succinyl-CoA + Enzyme N6-(dihydrolipoyl)lysine. Succinyl-CoA + Enzyme N6-(dihydrolipoyl)lysine <=> CoA + [Dihydrolipoyllysine-residue succinyltransferase] S-succinyldihydrolipoyllysine (R02570, EC 2.3.1.61). Catalysed by 2-oxoglutarate dehydrogenase E2 component (dihydrolipoamide succinyltransferase): DLST (103826524).
6) Enzyme N6-(dihydrolipoyl)lysine <=> Enzyme N6-(lipoyl)lysine. Reaction R07618 (DLD), as in step 4 of module M00307.
7) Succinyl-CoA <=> Succinate. GTP + Succinate + CoA <=> GDP + Orthophosphate + Succinyl-CoA (R00432, EC 6.2.1.4). Catalysed by succinyl-CoA synthetase alpha subunit: SUCLG1 (103826100); succinyl-CoA synthetase beta subunit: SUCLG2 (103817082), SUCLA2 (103827410). Alternatively: ITP + Succinate + CoA <=> IDP + Orthophosphate + Succinyl-CoA (R00727, EC 6.2.1.4). Catalysed by succinyl-CoA synthetase alpha subunit: SUCLG1; succinyl-CoA synthetase beta subunit: SUCLG2, SUCLA2.
8) Succinate <=> Fumarate. Quinone + Succinate <=> Hydroquinone + Fumarate (R02164, EC 1.3.5.1). Catalysed by succinate dehydrogenase (ubiquinone) flavoprotein subunit: SDHA (103825927); succinate dehydrogenase (ubiquinone) iron-sulfur subunit: SDHB (103820977); succinate dehydrogenase (ubiquinone) membrane anchor subunit: SDHD (103823026).
9) Fumarate <=> (S)-Malate. (S)-Malate <=> Fumarate + H2O (R01082, EC 4.2.1.2). Catalysed by fumarate hydratase, class II: FH (103815538).
10) (S)-Malate <=> Oxaloacetate. (S)-Malate + NAD+ <=> Oxaloacetate + NADH + H+ (R00342, EC 1.1.1.37). Catalysed by malate dehydrogenase: MDH1 (103821392); malate dehydrogenase: MDH2 (103820076).

[Further reactions]
- Acetyl-CoA + Oxaloacetate <=> Citrate. ATP + Citrate + CoA <=> ADP + Orthophosphate + Acetyl-CoA + Oxaloacetate (R00352, EC 2.3.3.8). Catalysed by ATP citrate (pro-S)-lyase: ACLY (103821599).
- Oxaloacetate => Phosphoenolpyruvate. GTP + Oxaloacetate <=> GDP + Phosphoenolpyruvate + CO2 (R00431, EC 4.1.1.32). Catalysed by phosphoenolpyruvate carboxykinase (GTP): PCK1 (103818749).
- Oxaloacetate => Phosphoenolpyruvate. ITP + Oxaloacetate <=> IDP + Phosphoenolpyruvate + CO2 (R00726, EC 4.1.1.32). Catalysed by phosphoenolpyruvate carboxykinase (GTP): PCK1.

[Compounds on the reference map, across all species]
Pyruvate; Acetyl-CoA; 2-Oxoglutarate; Oxaloacetate; Succinate; Thiamin diphosphate; Phosphoenolpyruvate; Succinyl-CoA; Fumarate; (S)-Malate; Citrate; Isocitrate; cis-Aconitate; 2-(alpha-Hydroxyethyl)thiamine diphosphate; Oxalosuccinate; 3-Carboxy-1-hydroxypropyl-ThPP; Enzyme N6-(lipoyl)lysine; Enzyme N6-(dihydrolipoyl)lysine; [Dihydrolipoyllysine-residue succinyltransferase] S-succinyldihydrolipoyllysine; [Dihydrolipoyllysine-residue acetyltransferase] S-acetyldihydrolipoyllysine

[Modules complete in this genome]
- Gluconeogenesis, oxaloacetate => fructose-6P (M00003)
- Pyruvate oxidation, pyruvate => acetyl-CoA (M00307)

[Related pathways]
- Glycolysis / Gluconeogenesis; Ascorbate and aldarate metabolism; Fatty acid biosynthesis; Fatty acid elongation; Fatty acid degradation; Oxidative phosphorylation; Arginine biosynthesis; Alanine, aspartate and glutamate metabolism; Valine, leucine and isoleucine degradation; Tyrosine metabolism; D-Amino acid metabolism; Glyoxylate and dicarboxylate metabolism
